One subsystem of EMBL GEMs Micrococcus lylae NBRC 15355, a genome-scale metabolic model of Micrococcus lylae NBRC 15355: 52 reactions and 12 genes.
The model file names no subsystems; reactions are grouped by the subsystem or pathway that their identifiers have in BiGG, VMH, KEGG or MetaCyc, so a group may be only a fragment of its pathway.

1. 2-acyl-glycerophospho-ethanolamine acyltransferase (n-C12:0)
   2-Acyl-sn-glycero-3-phosphoethanolamine (n-C12:0) + ATP + Dodecanoate (n-C12:0) → AMP + Phosphatidylethanolamine (didodecanoyl, n-C12:0) + Diphosphate  (cytosol)
   Genes: WP_067188723.1

2. 2-acyl-glycerophospho-ethanolamine acyltransferase (n-C14:0)
   2-Acyl-sn-glycero-3-phosphoethanolamine (n-C14:0) + ATP + Tetradecanoate (n-C14:0) → AMP + Phosphatidylethanolamine (ditetradecanoyl, n-C14:0) + Diphosphate  (cytosol)
   Genes: WP_067188723.1

3. 2-acyl-glycerophospho-ethanolamine acyltransferase (n-C14:1)
   2-Acyl-sn-glycero-3-phosphoethanolamine (n-C14:1) + ATP + Tetradecenoate (n-C14:1) → AMP + Phosphatidylethanolamine (ditetradec-7-enoyl, n-C14:1) + Diphosphate  (cytosol)
   Genes: WP_067188723.1

4. 2-acyl-glycerophospho-ethanolamine acyltransferase (n-C16:1)
   2-Acyl-sn-glycero-3-phosphoethanolamine (n-C16:1) + ATP + Hexadecenoate (n-C16:1) → AMP + Phosphatidylethanolamine (dihexadec-9enoyl, n-C16:1) + Diphosphate  (cytosol)
   Genes: WP_067188723.1

5. 2-acyl-glycerophospho-ethanolamine acyltransferase (n-C18:0), EC 2.3.1.40
   2-Acyl-sn-glycero-3-phosphoethanolamine (n-C18:0) + ATP + Octadecanoate (n-C18:0) → AMP + Phosphatidylethanolamine (dioctadecanoyl, n-C18:0) + Diphosphate  (cytosol)
   Genes: WP_067188723.1

6. 2-acyl-glycerophospho-glycerol acyltransferase (n-C12:0)
   2-Acyl-sn-glycero-3-phosphoglycerol (n-C12:0) + ATP + Dodecanoate (n-C12:0) → AMP + Phosphatidylglycerol (didodecanoyl, n-C12:0) + Diphosphate  (cytosol)
   Genes: WP_067188723.1

7. 2-acyl-glycerophospho-glycerol acyltransferase (n-C14:0)
   2-Acyl-sn-glycero-3-phosphoglycerol (n-C14:0) + ATP + Tetradecanoate (n-C14:0) → AMP + Phosphatidylglycerol (ditetradecanoyl, n-C14:0) + Diphosphate  (cytosol)
   Genes: WP_067188723.1

8. 2-acyl-glycerophospho-glycerol acyltransferase (n-C14:1)
   2-Acyl-sn-glycero-3-phosphoglycerol (n-C14:1) + ATP + Tetradecenoate (n-C14:1) → AMP + Phosphatidylglycerol (ditetradec-7-enoyl, n-C14:1) + Diphosphate  (cytosol)
   Genes: WP_067188723.1

9. 2-acyl-glycerophospho-glycerol acyltransferase (n-C16:1)
   2-Acyl-sn-glycero-3-phosphoglycerol (n-C16:1) + ATP + Hexadecenoate (n-C16:1) → AMP + Phosphatidylglycerol (dihexadec-9-enoyl, n-C16:1) + Diphosphate  (cytosol)
   Genes: WP_067188723.1

10. 2-acyl-glycerophospho-glycerol acyltransferase (n-C18:0)
   2-Acyl-sn-glycero-3-phosphoglycerol (n-C18:0) + ATP + Octadecanoate (n-C18:0) → AMP + Phosphatidylglycerol (dioctadecanoyl, n-C18:0) + Diphosphate  (cytosol)
   Genes: WP_067188723.1

11. Glycerophosphodiester phosphodiesterase (Glycerophosphoethanolamine), EC 3.1.4.46
   Sn-Glycero-3-phosphoethanolamine + H2O → Ethanolamine + Glycerol 3-phosphate + H+  (cytosol)
   Genes: WP_067191467.1 or WP_067192304.1 or WP_082739869.1

12. Glycerol-3-phosphate acyltransferase (C16:0), EC 2.3.1.15
   Glycerol 3-phosphate + Palmitoyl-ACP (n-C16:0ACP) → 1-hexadecanoyl-sn-glycerol 3-phosphate + Acyl carrier protein  (cytosol)

13. 1-hexadecanoyl-sn-glycerol 3-phosphate O-acyltransferase (n-C16:0), EC 2.3.1.51
   1-hexadecanoyl-sn-glycerol 3-phosphate + Palmitoyl-ACP (n-C16:0ACP) → Acyl carrier protein + 1,2-dihexadecanoyl-sn-glycerol 3-phosphate  (cytosol)
   Genes: WP_067188706.1 or WP_082739522.1

14. CDP-diacylglycerol synthetase (n-C16:0), EC 2.7.7.41
   CTP + H+ + 1,2-dihexadecanoyl-sn-glycerol 3-phosphate → CDP-1,2-dihexadecanoylglycerol + Diphosphate  (cytosol)
   Genes: WP_067189783.1

15. Phosphatidylglycerol synthase (n-C16:0), EC 2.7.8.5
   CDP-1,2-dihexadecanoylglycerol + Glycerol 3-phosphate → CMP + H+ + Phosphatidylglycerophosphate (dihexadecanoyl, n-C16:0)  (cytosol)
   Genes: WP_082739708.1 or WP_082739731.1

16. Glycerol-3-phosphate acyltransferase (C18:0), EC 2.3.1.15
   Glycerol 3-phosphate + Octadecanoyl-ACP (n-C18:0ACP) → 1-octadecanoyl-sn-glycerol 3-phosphate + Acyl carrier protein  (cytosol)

17. 1-octadecanoyl-sn-glycerol 3-phosphate O-acyltransferase (n-C18:0), EC 2.3.1.51
   1-octadecanoyl-sn-glycerol 3-phosphate + Octadecanoyl-ACP (n-C18:0ACP) → Acyl carrier protein + 1,2-dioctadecanoyl-sn-glycerol 3-phosphate  (cytosol)

18. Glycerol-3-phosphate acyltransferase (C18:1), EC 2.3.1.15
   Glycerol 3-phosphate + Cis-octadec-11-enoyl-[acyl-carrier protein] (n-C18:1) → 1-octadec-11-enoyl-sn-glycerol 3-phosphate + Acyl carrier protein  (cytosol)

19. 1-octadec-7-enoyl-sn-glycerol 3-phosphate O-acyltransferase (n-C18:1), EC 2.3.1.51
   1-octadec-11-enoyl-sn-glycerol 3-phosphate + Cis-octadec-11-enoyl-[acyl-carrier protein] (n-C18:1) → Acyl carrier protein + 1,2-dioctadec-11-enoyl-sn-glycerol 3-phosphate  (cytosol)

20. CDP-diacylglycerol synthetase (n-C18:1), EC 2.7.7.41
   CTP + H+ + 1,2-dioctadec-11-enoyl-sn-glycerol 3-phosphate → CDP-1,2-dioctadec-11-enoylglycerol + Diphosphate  (cytosol)

21. Phosphatidylglycerol synthase (n-C18:1), EC 2.7.8.5
   CDP-1,2-dioctadec-11-enoylglycerol + Glycerol 3-phosphate → CMP + H+ + Phosphatidylglycerophosphate (dioctadec-11-enoyl, n-C18:1)  (cytosol)
   Genes: WP_082739708.1

22. Glycerol-3-phosphate dehydrogenase (NAD), EC 1.1.1.94
   Glycerol 3-phosphate + NAD+ ⇌ Dihydroxyacetone phosphate + H+ + NADH  (cytosol)
   Genes: WP_067188759.1 or WP_067189986.1

23. Lysophospholipase L2 (2-acylglycerophosphoglycerol, n-C16:0)
   2-Acyl-sn-glycero-3-phosphoglycerol (n-C16:0) + H2O → Glycerophosphoglycerol + H+ + Hexadecanoate (n-C16:0)  (cytosol)

24. Glycerophosphodiester phosphodiesterase (Glycerophosphoglycerol), EC 3.1.4.46
   Glycerophosphoglycerol + H2O → Glycerol + Glycerol 3-phosphate + H+  (cytosol)
   Genes: WP_067192304.1

25. 2-acyl-glycerophospho-ethanolamine acyltransferase (n-C16:0), EC 2.3.1.40
   2-Acyl-sn-glycero-3-phosphoethanolamine (n-C16:0) + ATP + Hexadecanoate (n-C16:0) → AMP + Phosphatidylethanolamine (dihexadecanoyl, n-C16:0) + Diphosphate  (cytosol)
   Genes: WP_067188723.1

26. 2-acyl-glycerophospho-glycerol acyltransferase (n-C16:0)
   2-Acyl-sn-glycero-3-phosphoglycerol (n-C16:0) + ATP + Hexadecanoate (n-C16:0) → AMP + Phosphatidylglycerol (dihexadecanoyl, n-C16:0) + Diphosphate  (cytosol)
   Genes: WP_067188723.1

27. Lysophospholipase L2 (2-acylglycerophosphoglycerol, n-C18:1)
   2-Acyl-sn-glycero-3-phosphoglycerol (n-C18:1) + H2O → Glycerophosphoglycerol + H+ + Octadecenoate (n-C18:1)  (cytosol)

28. 2-acyl-glycerophospho-ethanolamine acyltransferase (n-C18:1)
   2-Acyl-sn-glycero-3-phosphoethanolamine (n-C18:1) + ATP + Octadecenoate (n-C18:1) → AMP + Phosphatidylethanolamine (dioctadec-11-enoyl, n-C18:1) + Diphosphate  (cytosol)
   Genes: WP_067188723.1

29. 2-acyl-glycerophospho-glycerol acyltransferase (n-C18:1)
   2-Acyl-sn-glycero-3-phosphoglycerol (n-C18:1) + ATP + Octadecenoate (n-C18:1) → AMP + Phosphatidylglycerol (dioctadec-11-enoyl, n-C18:1) + Diphosphate  (cytosol)
   Genes: WP_067188723.1

30. Phosphatidylglycerol phosphate phosphatase (periplasm, n-C16:0), EC 3.1.3.27
   H2O + Phosphatidylglycerophosphate (dihexadecanoyl, n-C16:0) → Phosphatidylglycerol (dihexadecanoyl, n-C16:0) + Phosphate  (periplasm)

31. Cardiolipin synthase (periplasmic, n-C16:0)
   2 Phosphatidylglycerol (dihexadecanoyl, n-C16:0) ⇌ Cardiolipin (tetrahexadecanoyl, n-C16:0) + Glycerol  (periplasm)
   Genes: WP_067190392.1

32. Cardiolipin hydrolase (periplasm, n-C16:0)
   Cardiolipin (tetrahexadecanoyl, n-C16:0) + H2O → H+ + 1,2-dihexadecanoyl-sn-glycerol 3-phosphate + Phosphatidylglycerol (dihexadecanoyl, n-C16:0)  (periplasm)

33. Phospholipase A2 (phosphatidate, n-C16:0) (periplasm), EC 3.1.1.4
   H2O + 1,2-dihexadecanoyl-sn-glycerol 3-phosphate → 1-hexadecanoyl-sn-glycerol 3-phosphate + H+ + Hexadecanoate (n-C16:0)  (periplasm)

34. Lysophospholipase L1 (2-acylglycerophosphotidate, n-C16:0) (periplasm), EC 3.1.1.5
   1-hexadecanoyl-sn-glycerol 3-phosphate + H2O → Glycerol 3-phosphate + H+ + Hexadecanoate (n-C16:0)  (periplasm)

35. Phospholipase A1 (phosphatidylglycerol, n-C16:0) (periplasm)
   H2O + Phosphatidylglycerol (dihexadecanoyl, n-C16:0) → 2-Acyl-sn-glycero-3-phosphoglycerol (n-C16:0) + H+ + Hexadecanoate (n-C16:0)  (periplasm)

36. Phosphatidylglycerol phosphate phosphatase (periplasm, n-C18:1), EC 3.1.3.27
   H2O + Phosphatidylglycerophosphate (dioctadec-11-enoyl, n-C18:1) → Phosphatidylglycerol (dioctadec-11-enoyl, n-C18:1) + Phosphate  (periplasm)

37. Phospholipase A1 (phosphatidylglycerol, n-C18:1) (periplasm)
   H2O + Phosphatidylglycerol (dioctadec-11-enoyl, n-C18:1) → 2-Acyl-sn-glycero-3-phosphoglycerol (n-C18:1) + H+ + Octadecenoate (n-C18:1)  (periplasm)

38. Phospholipase A1 (phosphatidylethanolamine, n-C12:0) (periplasm)
   H2O + Phosphatidylethanolamine (didodecanoyl, n-C12:0) → 2-Acyl-sn-glycero-3-phosphoethanolamine (n-C12:0) + Dodecanoate (n-C12:0) + H+  (periplasm)

39. Phospholipase A1 (phosphatidylethanolamine, n-C14:0) (periplasm)
   H2O + Phosphatidylethanolamine (ditetradecanoyl, n-C14:0) → 2-Acyl-sn-glycero-3-phosphoethanolamine (n-C14:0) + H+ + Tetradecanoate (n-C14:0)  (periplasm)

40. Phospholipase A1 (phosphatidylethanolamine, n-C14:1) (periplasm)
   H2O + Phosphatidylethanolamine (ditetradec-7-enoyl, n-C14:1) → 2-Acyl-sn-glycero-3-phosphoethanolamine (n-C14:1) + H+ + Tetradecenoate (n-C14:1)  (periplasm)

41. Phospholipase A1 (phosphatidylethanolamine, n-C16:0) (periplasm), EC 3.1.1.32
   H2O + Phosphatidylethanolamine (dihexadecanoyl, n-C16:0) → 2-Acyl-sn-glycero-3-phosphoethanolamine (n-C16:0) + H+ + Hexadecanoate (n-C16:0)  (periplasm)

42. Phospholipase A1 (phosphatidylethanolamine, n-C16:1) (periplasm)
   H2O + Phosphatidylethanolamine (dihexadec-9enoyl, n-C16:1) → 2-Acyl-sn-glycero-3-phosphoethanolamine (n-C16:1) + H+ + Hexadecenoate (n-C16:1)  (periplasm)

43. Phospholipase A1 (phosphatidylethanolamine, n-C18:0) (periplasm), EC 3.1.1.32
   H2O + Phosphatidylethanolamine (dioctadecanoyl, n-C18:0) → 2-Acyl-sn-glycero-3-phosphoethanolamine (n-C18:0) + H+ + Octadecanoate (n-C18:0)  (periplasm)

44. Phospholipase A1 (phosphatidylethanolamine, n-C18:1) (periplasm)
   H2O + Phosphatidylethanolamine (dioctadec-11-enoyl, n-C18:1) → 2-Acyl-sn-glycero-3-phosphoethanolamine (n-C18:1) + H+ + Octadecenoate (n-C18:1)  (periplasm)

45. Phospholipase A1 (phosphatidylglycerol, n-C12:0) (periplasm)
   H2O + Phosphatidylglycerol (didodecanoyl, n-C12:0) → 2-Acyl-sn-glycero-3-phosphoglycerol (n-C12:0) + Dodecanoate (n-C12:0) + H+  (periplasm)

46. Phospholipase A1 (phosphatidylglycerol, n-C14:0) (periplasm)
   H2O + Phosphatidylglycerol (ditetradecanoyl, n-C14:0) → 2-Acyl-sn-glycero-3-phosphoglycerol (n-C14:0) + H+ + Tetradecanoate (n-C14:0)  (periplasm)

47. Phospholipase A1 (phosphatidylglycerol, n-C14:1) (periplasm)
   H2O + Phosphatidylglycerol (ditetradec-7-enoyl, n-C14:1) → 2-Acyl-sn-glycero-3-phosphoglycerol (n-C14:1) + H+ + Tetradecenoate (n-C14:1)  (periplasm)

48. Phospholipase A1 (phosphatidylglycerol, n-C16:1) (periplasm)
   H2O + Phosphatidylglycerol (dihexadec-9-enoyl, n-C16:1) → 2-Acyl-sn-glycero-3-phosphoglycerol (n-C16:1) + H+ + Hexadecenoate (n-C16:1)  (periplasm)

49. Phospholipase A1 (phosphatidylglycerol, n-C18:0) (periplasm)
   H2O + Phosphatidylglycerol (dioctadecanoyl, n-C18:0) → 2-Acyl-sn-glycero-3-phosphoglycerol (n-C18:0) + H+ + Octadecanoate (n-C18:0)  (periplasm)

50. Phospholipase A2 (phosphatidate, n-C18:0) (periplasm), EC 3.1.1.4
   H2O + 1,2-dioctadecanoyl-sn-glycerol 3-phosphate → 1-octadecanoyl-sn-glycerol 3-phosphate + H+ + Octadecanoate (n-C18:0)  (periplasm)

51. Lysophospholipase L1 (2-acylglycerophosphotidate, n-C18:0) (periplasm), EC 3.1.1.5
   1-octadecanoyl-sn-glycerol 3-phosphate + H2O → Glycerol 3-phosphate + H+ + Octadecanoate (n-C18:0)  (periplasm)

52. Sulfite reductase
   5 H+ + 3 NADH + Sulfite → 3 H2O + Hydrogen sulfide + 3 NAD+  (cytosol)

Subsystem: Glycerophospholipid metabolism